Organism: Tarenaya hassleriana
Source: SpiderflowerCyc enzyme list, placed on PMN pathways by enzyme name (computationally predicted pathway/genome database)

Steps:
1. coenzyme A + acetate + ATP <=> acetyl-CoA + diphosphate + AMP (EC 6.2.1.1)
   enzyme: acetyl-CoA synthetase (AMP-forming), encoded by LOC104815254, LOC104818369, LOC104820274, LOC104820275, LOC104822677, LOC104802600, LOC104809016, LOC104809015

Genes (8): LOC104815254, LOC104818369, LOC104820274, LOC104820275, LOC104822677, LOC104802600, LOC104809016, LOC104809015

Pathway name: acetate conversion to acetyl-CoA

Identifier: PWY0-1313
Synonyms: acetic acid conversion to acetyl-CoA
Pathway class: Carboxylic Acid Degradation
Evidence in the reference record: experimental

Summary (from the reference record of this pathway):
This pathway is widely spread, and is found in archaea, bacteria and eukarya.

When halophilic archaebacteria grow on glucose they form acetate which is excreted into the medium. This conversion is catalyzed by the enzyme acetate-CoA ligase (ADP-forming) (see acetate formation from acetyl-CoA II). In stationary phase the cells consume the excreted acetate, in a pathway that involves its conversion back to acetyl-CoA. This reverse reaction is not catalyzed by acetate-CoA ligase (ADP-forming), but by acetyl-CoA synthetase (AMP-forming) [PMID 11409546].

In yeasts, respiratory dissimilation of pyruvate is initiated by its conversion into acetyl-CoA, which occurs either a direct reaction catalyzed by the mitochondrial pyruvate dehydrogenase complex, or via an indirect route, involving pyruvate decarboxylase, acetaldehyde dehydrogenase and acetyl-coenzyme A synthetase [PMID 13522696, 8012582].

Acetate plays multiple roles in the metabolism of Escherichia coli K-12. In the absence of other substrates acetate can serve as a total source of carbon and energy. The acs pathway (named after the acs gene, which encodes acetyl-CoA synthetase (AMP-forming) in this organism) is an inducible pathway that plays a major role in the aerobic utilization of acetate. Mutant strains blocked in the acs pathway grow poorly on acetate. Mutants blocked in both pathways are unable to grow on acetate. Because it is a high-affinity system, the acs pathway is the major scavenger of acetate when extracellular concentrations of it are low. It also enables Escherichia coli to utilize propanoate. Reviewed in Clark, D.P. and John E. Cronan. EcoSal module 3.4.4 [ECOSAL].
